Thiamine metabolism - Ichthyobacterium seriolicida
KEGG pathway ise00730
Organism: Ichthyobacterium seriolicida (Prokaryotes > Bacteria > Bacteroidota > Ichthyobacterium)
The steps and any description are KEGG's general ones. This genome's genes are matched to them by orthology.
Only part of this genome's gene assignments is listed here.
Class: Metabolism > Metabolism of cofactors and vitamins

Reactions:
L-Tyrosine => Iminoglycine. L-Tyrosine + S-Adenosyl-L-methionine + Reduced acceptor <=> Iminoglycine + 4-Cresol + 5'-Deoxyadenosine + L-Methionine + Acceptor (R10246, EC 4.1.99.19). Catalysed by 2-iminoacetate synthase: JBKA6_0943.
Aminoimidazole ribotide => 4-Amino-2-methyl-5-(phosphooxymethyl)pyrimidine. Aminoimidazole ribotide + S-Adenosyl-L-methionine <=> 4-Amino-2-methyl-5-(phosphooxymethyl)pyrimidine + 5'-Deoxyadenosine + L-Methionine + Formate + CO (R03472, EC 4.1.99.17). Catalysed by phosphomethylpyrimidine synthase: JBKA6_0548.
Thiamin monophosphate => Thiamine. Thiamin monophosphate + H2O <=> Thiamine + Orthophosphate (R02135, EC 3.1.3.1). Catalysed by alkaline phosphatase: JBKA6_0050.
Thiamin diphosphate => Thiamin triphosphate. Thiamin diphosphate + ADP <=> Thiamin triphosphate + AMP (R11319, EC 2.7.4.3). Catalysed by adenylate kinase: JBKA6_0930.
